Siroheme biosynthesis in Arthrobacter psychrolactophilus

Class: Porphyrin-containing compound metabolism. Proteins placed by automatic annotation (unreviewed entries).

Sub-pathway: sirohydrochlorin from precorrin-2
Step 1 of 1: precorrin-2 dehydrogenase (EC 1.3.1.76). Genes: cobA (CVS30_01625, A0A2V5J0F9)
  precorrin-2 + NAD(+) = sirohydrochlorin + NADH + 2 H(+) [RHEA:15613]
